Organism: Cronobacter sakazakii ATCC BAA-894. Proteins placed by automatic annotation (unreviewed entries).

Member: inosine kinase (EC 2.7.1.73). Genes: gsk (ESA_02787, A7MNM7)
  inosine + ATP = IMP + ADP + H(+) [RHEA:21140]
  guanosine + ATP = GMP + ADP + H(+) [RHEA:27710]

Pathway: GMP biosynthesis via salvage pathway (purine metabolism) in Cronobacter sakazakii ATCC BAA-894.
